Cobalamin transport and metabolism - Caulobacter henricii
KEGG pathway chq04980
Organism: Caulobacter henricii (Prokaryotes > Bacteria > Alphaproteobacteria > Caulobacter)
Projected from a reference pathway through KEGG orthologs, so not all of it need apply to this organism.
Class: Organismal Systems > Digestive system

Interactions and regulation (reference wiring, genes placed by orthology):
- Key: -> activation, -| inhibition, => induced expression, =| repressed expression, --- binding, -+- dissociation, ..> indirect effect, -/- lost interaction, ... state change.
- AQ619_02815 [MMAB] -> Cob(II)alamin (binding/association)
- Cobamide coenzyme -> AQ619_05495 [MUT]/AQ619_05500 [MUT]

Genes:
- AQ619_02815: cob(I)yrinic acid a c-diamide adenosyltransferase [K00798; EC 2.5.1.17]
- AQ619_05495: methylmalonyl-CoA mutase [K01847; EC 5.4.99.2]
- AQ619_05500: methylmalonyl-CoA mutase [K01847; EC 5.4.99.2]
- AQ619_12000: hypothetical protein [K00548; EC 2.1.1.13]
- AQ619_12020: 5-methyltetrahydrofolate--homocysteine methyltransferase [K00548; EC 2.1.1.13]
